# Co-factor and vitamine metabolism > iron-sulphur clusters

Organism: Physcomitrium patens
Source: MapMan bin assignment (MapMan 3, cosmoss V1.6)

Genes assigned to this bin (19):
Pp1s39_352V6.1, Pp1s112_114V6.1, Pp1s20_135V6.1, Pp1s61_191V6.2, Pp1s76_212V6.1, Pp1s71_354V6.1, Pp1s507_10V6.1, Pp1s77_317V6.3, Pp1s185_74V6.1, Pp1s39_352V6.3, Pp1s77_317V6.1, Pp1s33_271V6.2, Pp1s77_317V6.2, Pp1s39_352V6.2, Pp1s76_212V6.2, Pp1s23_324V6.1, Pp1s317_13V6.1, Pp1s33_271V6.1, Pp1s61_191V6.1

Identifier: 18.7
Parent bin: Co-factor and vitamine metabolism
